Trehalose biosynthesis in Trueperella bernardiae

Class: Glycan biosynthesis. Proteins placed by automatic annotation (unreviewed entries).

Other members. Genes: treZ (AQZ59_00233, A0A0W1KLS2)
